Histidine biosynthesis in Acidilobus saccharovorans 345-15

Genome GCF_000144915.1 (Crenarchaeota); 1 of 11 orthologous groups present.

- PrsA, Phosphoribosylpyrophosphate synthetase (COG0462; EC 2.7.6.1): ASAC_RS05400 (WP_148217175.1, 298 aa)
Not found in this genome: HisG (COG0040), HisI2 (COG0140), HisI1 (COG0139), HisA (COG0106), HisF (COG0107), HisH (COG0118), HisB2 (COG0131), HisB1/GmhB (COG0241), HIS2 (COG1387), HisD (COG0141)
